Type VI secretion system in Acaryochloris marina MBIC11017

Genome GCF_000018105.1 (Cyanobacteriota); 1 of 25 orthologous groups present.

- TssI, Type VI secretion system spike component VgrG/TssI (COG3501): AM1_RS26645 (WP_012166055.1, 652 aa)
Not found in this genome: TssA (COG3515), TssB (COG3516), TssC (COG3517), TssD (COG3157), TssE (COG3518), TssF (COG3519), TssG (COG3520), TssJ (COG3521), TssK (COG3522), TssL (COG3455), TssM (COG3523), TssN (COG6047), TssO (COG6048), Fha1 (COG3456), PAAR (COG4104), TagF (COG3913), TagJ (COG4455), TagO (COG6040), Tai4 (COG6045), Tsi6 (COG6042), Tsi6 (COG6043), TsiV (COG6046), Tae4 (COG6044), VasL (COG6041)
